Glycerophospholipid metabolism in Thermovirga lienii DSM 17291

Class: Membrane lipid metabolism. Proteins placed by automatic annotation (unreviewed entries).

Member: glycerol-3-phosphate dehydrogenase [NAD(P)(+)] (EC 1.1.1.94); glycerol-3-phosphate dehydrogenase (NAD(+)) (EC 1.1.1.8). Genes: gpsA (Tlie_0361, G7V764)
  sn-glycerol 3-phosphate + NAD(+) = dihydroxyacetone phosphate + NADH + H(+) [RHEA:11092]
  sn-glycerol 3-phosphate + NADP(+) = dihydroxyacetone phosphate + NADPH + H(+) [RHEA:11096]
